# Protein translocation > peroxisome > importomer translocation system > receptor export system > Pex1-Pex6 subcomplex > component Pex1

Organism: Sequoiadendron giganteum
Source: MapMan bin assignment (PLAZA 5.0)

Genes assigned to this bin (2):
- SEGI_19101
- SEGI_30204

Identifier: 23.4.1.5.1.1
Parent bin: Protein translocation > peroxisome > importomer translocation system > receptor export system > Pex1-Pex6 subcomplex
